A KEGG organism pathway
Organism: Haloarcula sp. JP-L23 (Prokaryotes > Archaea > Methanobacteriota > Haloarcula)
Genes are placed on KEGG's reference pathway by orthology. The organism may not use every step.

Reactions
* D-Glucose 1-phosphate => dTDP-glucose. dTTP + D-Glucose 1-phosphate <=> Diphosphate + dTDP-glucose (R02328, EC 2.7.7.24). Catalysed by glucose-1-phosphate thymidylyltransferase: G9465_00215, G9465_00285, G9465_05065, G9465_08355, G9465_10730; UDP-N-acetylglucosamine diphosphorylase / glucose-1-phosphate thymidylyltransferase / UDP-N-acetylgalactosamine diphosphorylase / glucosamine-1-phosphate N-acetyltransferase / galactosamine-1-phosphate N-acetyltransferase: G9465_11675.
* dTDP-4-oxo-6-deoxy-D-glucose <=> dTDP-4-dehydro-beta-L-rhamnose (R06514, EC 5.1.3.13). Catalysed by dTDP-4-dehydrorhamnose 3,5-epimerase: G9465_17835.
* D-Glucose 1-phosphate <=> D-Glucose 6-phosphate (R08639, EC 5.4.2.2). Catalysed by phosphomannomutase / phosphoglucomutase: glmM (G9465_03455).
* 1D-myo-Inositol 3-phosphate => myo-Inositol. 1D-myo-Inositol 3-phosphate + H2O <=> myo-Inositol + Orthophosphate (R01187, EC 3.1.3.25). Catalysed by myo-inositol-1(or 4)-monophosphatase: G9465_12875.
* D-Glucose => D-Glucose 6-phosphate. ATP + D-Glucose <=> ADP + D-Glucose 6-phosphate (R00299, EC 2.7.1.2). Catalysed by glucokinase: G9465_11190.

Compounds on the reference map, across all species
D-Glucose; D-Glucose 6-phosphate; D-Glucose 1-phosphate; myo-Inositol; Streptomycin; dTDP-4-dehydro-beta-L-rhamnose; 2,4,6/3,5-Pentahydroxycyclohexanone; dTDP-glucose; Streptidine 6-phosphate; Streptomycin 6-phosphate; 1-Amino-1-deoxy-scyllo-inositol; Dihydrostreptomycin 6-phosphate; 1-Amino-1-deoxy-scyllo-inositol 4-phosphate; 1-Guanidino-1-deoxy-scyllo-inositol 4-phosphate; 1D-1-Guanidino-3-amino-1,3-dideoxy-scyllo-inositol; dTDP-L-rhamnose; dTDP-L-dihydrostreptose; 1D-myo-Inositol 3-phosphate; 1-Guanidino-1-deoxy-scyllo-inositol; 1D-1-Guanidino-1-deoxy-3-dehydro-scyllo-inositol; O-(1->4)-alpha-L-Dihydrostreptosyl-streptidine 6-phosphate; NDP-N-methyl-L-glucosamine; N1-Amidinostreptamine 6-phosphate; dTDP-4-oxo-6-deoxy-D-glucose

This pathway is Streptomycin biosynthesis - Haloarcula sp. JP-L23.
KEGG pathway halj00521
Class: Metabolism > Biosynthesis of other secondary metabolites

Streptomycin is an aminocyclitol-aminoglycoside antibiotic produced by Streptomyces griseus. Streptomycin consists of aminocyclitol (streptidine), 6-deoxyhexose (streptose), and N-methyl-L-glucosamine moieties, which are formed by independent biosynthetic pathways. All of the moieties are derived from D-glucose. The streptidine moiety is synthesized via myo-inositol, which is then oxidized at C-1 and transaminated to give scyllo-inosamine. After phosphorylation, the compound is transamidinated by arginine. The same procedure is repeated at the C-3 position. The streptose moiety is made from D-glucose via a dTDP-glucose pathway. The exact biosynthetic route for the N-methyl-L-glucosamine moiety is unknown, though the biosynthetic gene cluster have been proposed.

Related pathways
* Polyketide sugar unit biosynthesis
